One subsystem of AGORA2 Campylobacter hyointestinalis subsp hyointestinalis LMG 9260, a genome-scale metabolic model of Campylobacter hyointestinalis subsp hyointestinalis LMG 9260, version 2.01: 14 reactions and 8 genes.

1. 1-deoxy-D-xylulose 5-phosphate synthase, EC 4.1.3.37
   Glyceraldehyde 3-phosphate + H+ + Pyruvate → CO2 + 1-deoxy-D-xylulose 5-phosphate  (cytosol)
   Genes: g.240203.CDS.998

2. 1-deoxy-D-xylulose reductoisomerase, reversible, EC 1.1.1.267
   1-deoxy-D-xylulose 5-phosphate + H+ + NADPH ⇌ 2-C-methyl-D-erythritol 4-phosphate + NADP+  (cytosol)
   Genes: g.240203.CDS.464

3. 2-C-methyl-D-erythritol 4-phosphate cytidylyltransferase, EC 2.7.7.60
   2-C-methyl-D-erythritol 4-phosphate + CTP + H+ → 4-(cytidine 5-diphospho)-2-C-methyl-D-erythritol + Diphosphate  (cytosol)
   Genes: g.240203.CDS.1652

4. 4-(cytidine 5-diphospho)-2-C-methyl-D-erythritol kinase, EC 2.7.1.148
   4-(cytidine 5-diphospho)-2-C-methyl-D-erythritol + ATP → 2-phospho-4-(cytidine 5-diphospho)-2-C-methyl-D-erythritol + ADP + H+  (cytosol)
   Genes: g.240203.CDS.327

5. 2-C-methyl-D-erythritol 2,4-cyclodiphosphate synthase, EC 4.6.1.12
   2-phospho-4-(cytidine 5-diphospho)-2-C-methyl-D-erythritol → 2-C-methyl-D-erythritol 2,4-cyclodiphosphate + CMP  (cytosol)
   Genes: g.240203.CDS.1652

6. 2C-methyl-D-erythritol 2,4 cyclodiphosphate dehydratase, EC 1.17.7.1
   2-C-methyl-D-erythritol 2,4-cyclodiphosphate + NADH → 1-hydroxy-2-methyl-2-(E)-butenyl 4-diphosphate + H2O + NAD+  (cytosol)
   Genes: g.240203.CDS.899

7. 1-hydroxy-2-methyl-2-(E)-butenyl 4-diphosphate reductase (dmpp), EC 1.17.1.2
   1-hydroxy-2-methyl-2-(E)-butenyl 4-diphosphate + H+ + NADH → Dimethylallyl diphosphate + H2O + NAD+  (cytosol)
   Genes: g.240203.CDS.1586

8. 4-hydroxy-3-methylbut-2-enyl diphosphate reductase (NADP), reversible, EC 1.17.1.2
   1-hydroxy-2-methyl-2-(E)-butenyl 4-diphosphate + H+ + NADPH ⇌ Dimethylallyl diphosphate + H2O + NADP+  (cytosol)
   Genes: g.240203.CDS.1586

9. 1-hydroxy-2-methyl-2-(E)-butenyl 4-diphosphate reductase (ipdp), EC 1.17.1.2
   1-hydroxy-2-methyl-2-(E)-butenyl 4-diphosphate + H+ + NADH → H2O + Isopentenyl diphosphate + NAD+  (cytosol)
   Genes: g.240203.CDS.1586

10. geranylgeranyltranstransferase, EC 2.5.1.81
   2-trans,6-trans,10-trans-geranylgeranyl diphosphate(3-) + Isopentenyl diphosphate → all-trans-Pentaprenyl diphosphate + Diphosphate  (cytosol)
   Genes: g.240203.CDS.1216 or g.240203.CDS.702

11. trans-pentaprenyltranstransferase, EC 2.5.1.90
   Isopentenyl diphosphate + all-trans-Pentaprenyl diphosphate → all-trans-Hexaprenyl diphosphate + Diphosphate  (cytosol)
   Genes: g.240203.CDS.1216 or g.240203.CDS.702

12. trans-hexaprenyltranstransferase, EC 2.5.1.30
   all-trans-Hexaprenyl diphosphate + Isopentenyl diphosphate → all-trans-Heptaprenyl diphosphate + Diphosphate  (cytosol)
   Genes: g.240203.CDS.702 or g.240203.CDS.1216

13. all-trans-Heptaprenyltransferase, EC 2.5.1.90
   all-trans-Heptaprenyl diphosphate + Isopentenyl diphosphate → all-trans-Octaprenyl diphosphate + Diphosphate  (cytosol)
   Genes: g.240203.CDS.702 or g.240203.CDS.1216

14. isopentenyl-diphosphateNAD(P)+ oxidoreductase, EC 1.17.1.2
   1-hydroxy-2-methyl-2-(E)-butenyl 4-diphosphate + H+ + NADPH → H2O + Isopentenyl diphosphate + NADP+  (cytosol)
   Genes: g.240203.CDS.1586

Genes: g.240203.CDS.327, g.240203.CDS.1586, g.240203.CDS.464, g.240203.CDS.998, g.240203.CDS.1216, g.240203.CDS.702, g.240203.CDS.899, g.240203.CDS.1652

Subsystem: Terpenoid backbone biosynthesis